Organism: Sus scrofa

Ligands in cell-cell communication lists:
1. LGALS9: listed by ConnectomeDB2025; inferred from the human pair; PMID 30120235

Receptor: BCR